Carbohydrate metabolism > starch metabolism > biosynthesis > starch branching enzyme
Malus domestica, MapMan bin assignment (PLAZA 5.0)

Identifier: 3.2.2.5
Parent bin: Carbohydrate metabolism > starch metabolism > biosynthesis

Genes assigned to this bin (4):
MD08G1002300, MD11G1212700, MD12G1020600, MD14G1017700
